Gluconeogenesis in Miniphocaeibacter halophilus AMB 01

Genome GCF_016458825.1 (Tissierellia); 2 of 6 orthologous groups present.

- PpsA, Phosphoenolpyruvate synthase/pyruvate phosphate dikinase (COG0574; EC 2.7.9.1;EC 2.7.9.2): JFY71_RS09835 (WP_243660615.1, 882 aa)
- FbpC, Fructose-1,6-bisphosphatase (COG3855; EC 3.1.3.11): JFY71_RS02075 (WP_243661397.1, 653 aa)
Not found in this genome: PckA (COG1866), PckG (COG1274), Fbp (COG0158), SuhB (COG0483)
